# Fructose and mannose metabolism - Providencia sp. TYF-12
KEGG pathway prov00051
Organism: Providencia sp. TYF-12 (Prokaryotes > Bacteria > Enterobacteria > Providencia)
Genes are placed on KEGG's reference pathway by orthology. The organism may not use every step.
Only part of this genome's gene assignments is listed here.
Class: Metabolism > Carbohydrate metabolism

[GDP-Man biosynthesis, Fru-6P => GDP-Man (module M01000, complete in this genome)]
1. D-Fructose 6-phosphate <=> D-Mannose 6-phosphate. Reaction R00772.
2. D-Mannose 6-phosphate <=> D-Mannose 1-phosphate (R01818, EC 5.4.2.8). Catalysed by phosphomannomutase: ABE954_21405.
3. D-Mannose 1-phosphate => GDP-mannose. GTP + D-Mannose 1-phosphate <=> Diphosphate + GDP-mannose (R00885, EC 2.7.7.13). Catalysed by mannose-1-phosphate guanylyltransferase: ABE954_21400.

[Further reactions]
GDP-mannose => GDP-4-dehydro-6-deoxy-D-mannose. GDP-mannose <=> GDP-4-dehydro-6-deoxy-D-mannose + H2O (R00888, EC 4.2.1.47). Catalysed by GDPmannose 4,6-dehydratase: gmd (ABE954_21385).
D-Fructose 6-phosphate => D-Fructose 1,6-bisphosphate. ATP + D-Fructose 6-phosphate <=> ADP + D-Fructose 1,6-bisphosphate (R00756, EC 2.7.1.11). Catalysed by 6-phosphofructokinase 1: pfkA (ABE954_21335).
D-Fructose 1,6-bisphosphate => D-Fructose 6-phosphate. D-Fructose 1,6-bisphosphate + H2O <=> D-Fructose 6-phosphate + Orthophosphate (R00762, EC 3.1.3.11). Catalysed by fructose-1,6-bisphosphatase II: glpX (ABE954_13370); fructose-1,6-bisphosphatase I: fbp (ABE954_20255).
D-Glyceraldehyde 3-phosphate <=> Glycerone phosphate (R01015, EC 5.3.1.1). Catalysed by triosephosphate isomerase (TIM): tpiA (ABE954_21310).
D-Fructose 1-phosphate => D-Fructose 1,6-bisphosphate. ATP + D-Fructose 1-phosphate <=> ADP + D-Fructose 1,6-bisphosphate (R13203, EC 2.7.1.56). Catalysed by 1-phosphofructokinase: fruK (ABE954_06005), fruK (ABE954_09200).
D-Mannose => D-Mannose 6-phosphate. Protein N(pi)-phospho-L-histidine + D-Mannose <=> Protein histidine + D-Mannose 6-phosphate (R02630, EC 2.7.1.191). Catalysed by mannose PTS system EIIAB component: manX (ABE954_10410).
D-Allose 6-phosphate <=> D-Allulose 6-phosphate (R09030, EC 5.3.1.6). Catalysed by ribose 5-phosphate isomerase B: rpiB (ABE954_13100).
D-Mannitol 1-phosphate <=> Mannitol. D-Mannitol 1-phosphate + H2O <=> Mannitol + Orthophosphate (R02167, EC 3.1.3.22). Catalysed by mannitol-1-/sugar-/sorbitol-6-phosphatase: ABE954_08775; mannitol-1-/sugar-/sorbitol-6-/2-deoxyglucose-6-phosphatase: hxpB (ABE954_12970).

[Modules complete in this genome]
GDP-Man biosynthesis, Fru-6P => GDP-Man (M01000)
